Organism: Fusarium oxysporum f. sp. raphani 54005. Proteins placed by automatic annotation (unreviewed entries).

Sub-pathway: acetyl-CoA from acetate
Step 1 of 2: acetate kinase (EC 2.7.2.1). Genes: FOQG_07878 (X0C4Z0)
  acetate + ATP = acetyl phosphate + ADP [RHEA:11352]

Pathway: acetyl-CoA biosynthesis (metabolic intermediate biosynthesis) in Fusarium oxysporum f. sp. raphani 54005.
